MapMan bin: Phytohormone action > ethylene > perception and signal transduction > signal transducer (EIN2)
Species: Medicago truncatula
Database: MapMan bin assignment (PLAZA 5.0)
Identifier: 11.5.2.6
Parent bin: Phytohormone action > ethylene > perception and signal transduction

Genes assigned to this bin (2):
- Medtr2g062640
- Medtr0041s0030
